L-histidine biosynthesis in Sediminibacillus halophilus

Class: Amino-acid biosynthesis. Proteins placed by automatic annotation (unreviewed entries).

Sub-pathway: L-histidine from 5-phospho-alpha-D-ribose 1-diphosphate
Step 1 of 9: ATP phosphoribosyltransferase (EC 2.4.2.17). Genes: hisG (SAMN05216244_0465, A0A1G9M7C8)
  1-(5-phospho-beta-D-ribosyl)-ATP + diphosphate = 5-phospho-alpha-D-ribose 1-diphosphate + ATP [RHEA:18473]
Step 3 of 9: phosphoribosyl-AMP cyclohydrolase (EC 3.5.4.19); phosphoribosyl-ATP diphosphatase (EC 3.6.1.31). Genes: hisI (SAMN05216244_0459, A0A1G9M8J7)
  1-(5-phospho-beta-D-ribosyl)-5'-AMP + H2O = 1-(5-phospho-beta-D-ribosyl)-5-[(5-phospho-beta-D-ribosylamino)methylideneamino]imidazole-4-carboxamide [RHEA:20049]
  1-(5-phospho-beta-D-ribosyl)-ATP + H2O = 1-(5-phospho-beta-D-ribosyl)-5'-AMP + diphosphate + H(+) [RHEA:22828]
Step 4 of 9: 1-(5-phosphoribosyl)-5-[(5-phosphoribosylamino)methylideneamino]imidazole-4-carboxamide isomerase (EC 5.3.1.16). Genes: hisA (SAMN05216244_0461, A0A1G9M8N7)
  1-(5-phospho-beta-D-ribosyl)-5-[(5-phospho-beta-D-ribosylamino)methylideneamino]imidazole-4-carboxamide = 5-[(5-phospho-1-deoxy-D-ribulos-1-ylimino)methylamino]-1-(5-phospho-beta-D-ribosyl)imidazole-4-carboxamide [RHEA:15469]
Step 5 of 9: imidazole glycerol-phosphate synthase (EC 4.3.2.10). Genes: hisF (SAMN05216244_0460, A0A1G9M7C0)
  5-[(5-phospho-1-deoxy-D-ribulos-1-ylimino)methylamino]-1-(5-phospho-beta-D-ribosyl)imidazole-4-carboxamide + L-glutamine = D-erythro-1-(imidazol-4-yl)glycerol 3-phosphate + 5-amino-1-(5-phospho-beta-D-ribosyl)imidazole-4-carboxamide + L-glutamate + H(+) [RHEA:24793]
Step 5 of 9: imidazole glycerol-phosphate synthase (EC 4.3.2.10); glutaminase (EC 3.5.1.2). Genes: hisH (SAMN05216244_0462, A0A1G9M7E2)
  5-[(5-phospho-1-deoxy-D-ribulos-1-ylimino)methylamino]-1-(5-phospho-beta-D-ribosyl)imidazole-4-carboxamide + L-glutamine = D-erythro-1-(imidazol-4-yl)glycerol 3-phosphate + 5-amino-1-(5-phospho-beta-D-ribosyl)imidazole-4-carboxamide + L-glutamate + H(+) [RHEA:24793]
  L-glutamine + H2O = L-glutamate + NH4(+) [RHEA:15889]
Step 6 of 9: imidazoleglycerol-phosphate dehydratase (EC 4.2.1.19). Genes: hisB (SAMN05216244_0463, A0A1G9M7G4)
  D-erythro-1-(imidazol-4-yl)glycerol 3-phosphate = 3-(imidazol-4-yl)-2-oxopropyl phosphate + H2O [RHEA:11040]
Step 7 of 9: histidinol-phosphate transaminase (EC 2.6.1.9). Genes: hisC (SAMN05216244_0330, A0A1G9LXE3)
  L-histidinol phosphate + 2-oxoglutarate = 3-(imidazol-4-yl)-2-oxopropyl phosphate + L-glutamate [RHEA:23744]
Step 8 of 9: histidinol-phosphatase (EC 3.1.3.15). Genes: SAMN05216244_0467 (A0A1G9M7F9)
  L-histidinol phosphate + H2O = L-histidinol + phosphate [RHEA:14465]
Step 9 of 9: histidinol dehydrogenase (EC 1.1.1.23). Genes: hisD (SAMN05216244_0464, A0A1G9M7L0)
  L-histidinol + 2 NAD(+) + H2O = L-histidine + 2 NADH + 3 H(+) [RHEA:20641]

Not placed at a step:
Other members. Genes: hisZ (SAMN05216244_0466, A0A1G9M783)
